DNA damage response > homologous recombination repair (HR) > BRCC regulatory holo-complex
Spirodela polyrhiza, MapMan bin assignment (MapMan store resource 545)

Identifier: 14.3.1
Parent bin: DNA damage response > homologous recombination repair (HR)
Child terms with annotated genes: DNA damage response > homologous recombination repair (HR) > BRCC regulatory holo-complex > BRCA1-BARD1 E3 ubiquitin ligase heterodimer (2); DNA damage response > homologous recombination repair (HR) > BRCC regulatory holo-complex > BRCA1-A deubiquitination complex (3); DNA damage response > homologous recombination repair (HR) > BRCC regulatory holo-complex > component BRCA2 (1); DNA damage response > homologous recombination repair (HR) > BRCC regulatory holo-complex > component BRCC45 (1); DNA damage response > homologous recombination repair (HR) > BRCC regulatory holo-complex > component RAD51 (1)

DNA damage response > homologous recombination repair (HR) > BRCC regulatory holo-complex > BRCA1-BARD1 E3 ubiquitin ligase heterodimer (2):
- spipo13g0044700
- spipo1g0008500

DNA damage response > homologous recombination repair (HR) > BRCC regulatory holo-complex > BRCA1-A deubiquitination complex (3):
spipo21g0029000 spipo8g0030700 spipo23g0042200

DNA damage response > homologous recombination repair (HR) > BRCC regulatory holo-complex > component BRCA2 (1):
- spipo23g0041400

DNA damage response > homologous recombination repair (HR) > BRCC regulatory holo-complex > component BRCC45 (1):
spipo16g0020200

DNA damage response > homologous recombination repair (HR) > BRCC regulatory holo-complex > component RAD51 (1):
spipo0g0055500
